2-deoxy-D-ribose 1-phosphate degradation in Nannizzia gypsea CBS 118893

Class: Carbohydrate degradation. Proteins placed by automatic annotation (unreviewed entries).

Sub-pathway: D-glyceraldehyde 3-phosphate and acetaldehyde from 2-deoxy-alpha-D-ribose 1-phosphate
Step 2 of 2: deoxyribose-phosphate aldolase (EC 4.1.2.4). Genes: MGYG_05572 (E4UWN3)
  2-deoxy-D-ribose 5-phosphate = D-glyceraldehyde 3-phosphate + acetaldehyde [RHEA:12821]
